superpathway of ammonia assimilation (plants)

Organism: Citrullus lanatus subsp. vulgaris cv. Charleston Gray
Source: WatermelonCyc enzyme list, placed on PMN pathways by enzyme name (computationally predicted pathway/genome database)

Identifier: PWY-3282
Synonyms: GS/GOGAT pathway
Pathway class: Ammonia Assimilation
Sub-pathways: ammonia assimilation cycle II; ammonia assimilation cycle I
Evidence in the reference record: curator inference

Summary (from the reference record of this pathway):
The primary nitrogen assimilation routes in photosynthetic eukaryotes and prokaryotes are nitrogen fixation, nitrate assimilation, and ammonia assimilation. Ammonia is liberated by photorespiration, protein and amino acid metabolism, and the breakdown of nitrogen transport compounds. The rate of ammonia generation during photorespiration is about 10 times the rate of nitrate assimilation. The ammonia released from photorespiration is immediately re-assimilated via the ammonia assimilation cycle. The net result of this cycle is the conversion of one molecule of ammonia to one molecule of glutamate at the expense of one ATP molecule. The pathway includes two steps catalyzed by glutamine synthetase (GS) and glutamate synthase (also known as glutamine oxoglutarate aminotansferase or GOGAT), and thus is often referred to as the GS/GOGAT pathway. Two types of GOGAT are known in photosynthetic organisms - NADH-dependent, and ferredoxin-dependent. NADH-GOGAT is found in the nucleus of vascular plants, fungi, and diatoms. The ferredoxin-dependent enzyme is only found in Cyanobacteria and photosynthetic eukaryotes. Plants possess both enzymes. An NADPH-dependent version of GOGAT is found in non-photosynthetic bacteria and archaea (see ammonia assimilation cycle III).

Steps:
[ammonia assimilation cycle II]
1. ammonium + L-glutamate + ATP => H+ + L-glutamine + ADP + phosphate (EC 6.3.1.2; GLUTAMINESYN-RXN)
   enzyme: glutamine synthetase, encoded by CLCG04G009500, CLCG04G009510, CLCG00G005960, CLCG00G006000, CLCG09G004580, CLCG05G005520, CLCG05G011390, CLCG03G008830
2. 2-oxoglutarate + L-glutamine + 2 reduced ferredoxin [iron-sulfur] cluster + 2 H+ => 2 L-glutamate + 2 oxidized ferredoxin [iron-sulfur] cluster (EC 1.4.7.1; GLUTAMATE-SYNTHASE-FERREDOXIN-RXN)
   enzyme: glutamate dehydrogenase (ferredoxin), encoded by CLCG10G016190
[L-glutamate biosynthesis IV]
3. L-glutamine + 2-oxoglutarate + NADH + H+ => 2 L-glutamate + NAD+ (EC 1.4.1.14; GLUTAMATE-SYNTHASE-NADH-RXN)
   enzyme: glutamate synthase, encoded by CLCG05G008840

Genes (10): CLCG04G009500, CLCG04G009510, CLCG00G005960, CLCG00G006000, CLCG09G004580, CLCG05G005520, CLCG05G011390, CLCG03G008830, CLCG10G016190, CLCG05G008840
